Protein lipoylation via endogenous pathway in Amycolatopsis sulphurea

Class: Protein modification. Proteins placed by automatic annotation (unreviewed entries).

Sub-pathway: protein N(6)-(lipoyl)lysine from octanoyl-[acyl-carrier-protein]
Step 1 of 2: lipoyl(octanoyl) transferase (EC 2.3.1.181). Genes: lipB (ATK36_1557, A0A2A9F5G9)
  octanoyl-[ACP] + L-lysyl-[protein] = N(6)-octanoyl-L-lysyl-[protein] + holo-[ACP] + H(+) [RHEA:17665]
Step 2 of 2: lipoyl synthase (EC 2.8.1.8). Genes: lipA (ATK36_1562, A0A2A9F5X9), lipA (ATK36_1766, A0A2A9F8E5)
  [[Fe-S] cluster scaffold protein carrying a second [4Fe-4S](2+) cluster] + N(6)-octanoyl-L-lysyl-[protein] + 2 oxidized [2Fe-2S]-[ferredoxin] + 2 S-adenosyl-L-methionine + 4 H(+) = [[Fe-S] cluster scaffold protein] + N(6)-[(R)-dihydrolipoyl]-L-lysyl-[protein] + 4 Fe(3+) + 2 hydrogen sulfide + 2 5'-deoxyadenosine + 2 L-methionine + 2 reduced [2Fe-2S]-[ferredoxin] [RHEA:16585]
